Organism: Homo sapiens
Evidence: text mining, prediction, high-throughput screens or automatic expansion of pathway diagrams; not curated as such by hand

Text-mined or predicted regulation:
1. KLF1 (Krueppel-like factor 1) induces transcription of [this gene product] [ExTRI, GEREDB; PMID 10706605, 19220418, 20676097, 21610079, 23161389, 8901569]
2. SP1 (Transcription factor Sp1) induces transcription of [this gene product] [ExTRI; PMID 17958743, 1912570, 7684493, 8192145]
3. SATB1 (DNA-binding protein SATB1) induces transcription of [this gene product] [ExTRI; PMID 10595394, 15618465, 8049444]
4. KLF2 (Krueppel-like factor 2) induces transcription of [this gene product] [ExTRI; PMID 16023392, 21610079]
5. MYB (Transcriptional activator Myb) induces transcription of [this gene product] [ExTRI, GEREDB; PMID 16631597, 21092141]
6. NR2F2 (COUP transcription factor 2) represses transcription of [this gene product] [ExTRI, GEREDB; PMID 11544252, 19401563]
7. ATF2 (Cyclic AMP-dependent transcription factor ATF-2) induces transcription of [this gene product] [ExTRI; PMID 16896160]
8. CEBPG (CCAAT/enhancer-binding protein gamma) induces transcription of [this gene product] [GEREDB; PMID 11060036]
9. CUX1 (Homeobox protein cut-like 1) induces transcription of [this gene product] [ExTRI; PMID 2476717]
10. CUX1 (Protein CASP) induces transcription of [this gene product] [ExTRI; PMID 2476717]
11. GATA2 (Endothelial transcription factor GATA-2) induces transcription of [this gene product] [GEREDB; PMID 11167015]
12. HOXB2 (Homeobox protein Hox-B2) induces transcription of [this gene product] [ExTRI; PMID 10595394]
13. HSF1 (Heat shock factor protein 1) induces transcription of [this gene product] [ExTRI; PMID 24314748]
14. ID2 (DNA-binding protein inhibitor ID-2) induces transcription of [this gene product] [ExTRI; PMID 10330158]
15. IKZF4 (Zinc finger protein Eos) induces transcription of [this gene product] [ExTRI; PMID 21829552]
16. JUN (Transcription factor Jun) induces transcription of [this gene product] [ExTRI; PMID 19861239]
17. KLF8 (Krueppel-like factor 8) induces transcription of [this gene product] [ExTRI; PMID 16023392]
18. LMO2 (Rhombotin-2) induces transcription of [this gene product] [ExTRI; PMID 24470145]
19. MBD2 (Methyl-CpG-binding domain protein 2) induces transcription of [this gene product] [ExTRI; PMID 16608912]
20. NCOR1 (Nuclear receptor corepressor 1) induces transcription of [this gene product] [ExTRI; PMID 16849648]
21. NFE2L2 (Nuclear factor erythroid 2-related factor 2) induces transcription of [this gene product] [ExTRI; PMID 21464371]
22. NFIA (Nuclear factor 1 A-type) induces transcription of [this gene product] [ExTRI; PMID 7488055]
23. NR2C1 (Nuclear receptor subfamily 2 group C member 1) induces transcription of [this gene product] [ExTRI; PMID 17431400]
24. NR2C2 (Nuclear receptor subfamily 2 group C member 2) induces transcription of [this gene product] [ExTRI; PMID 17431400]
25. YY1 (Transcriptional repressor protein YY1) induces transcription of [this gene product] [GEREDB; PMID 2734104]
26. ZFPM1 (Zinc finger protein ZFPM1) induces transcription of [this gene product] [ExTRI; PMID 18347053]

Target: HBG1
Identifier: P69891
Protein name: Hemoglobin subunit gamma-1